Tetrahydrobiopterin biosynthesis in Pomatostomus ruficeps

Class: Cofactor biosynthesis. Proteins placed by automatic annotation (unreviewed entries).

Other members. Genes: Pts (POSRUF_R04649, A0A7L2TWF6)
